Organism: Chaetops frenatus. Proteins placed by automatic annotation (unreviewed entries).

Member: carnitine O-palmitoyltransferase (EC 2.3.1.21). Genes: Cpt1a (CHAFRE_R03952, A0A7L3EFM9)
  (R)-carnitine + hexadecanoyl-CoA = O-hexadecanoyl-(R)-carnitine + CoA [RHEA:12661]
Member: carnitine O-palmitoyltransferase (EC 2.3.1.21); carnitine O-octanoyltransferase (EC 2.3.1.137). Genes: Cpt2 (CHAFRE_R11832, A0A7L3E5K0)
  (R)-carnitine + hexadecanoyl-CoA = O-hexadecanoyl-(R)-carnitine + CoA [RHEA:12661]
  octanoyl-CoA + (R)-carnitine = O-octanoyl-(R)-carnitine + CoA [RHEA:17177]
  4,8-dimethylnonanoyl-CoA + (R)-carnitine = O-4,8-dimethylnonanoyl-(R)-carnitine + CoA [RHEA:44860]
  (R)-carnitine + (9Z)-octadecenoyl-CoA = O-(9Z)-octadecenoyl-(R)-carnitine + CoA [RHEA:44856]
  tetradecanoyl-CoA + (R)-carnitine = O-tetradecanoyl-(R)-carnitine + CoA [RHEA:44832]
  (5Z)-tetradecenoyl-CoA + (R)-carnitine = O-(5Z)-tetradecenoyl-(R)-carnitine + CoA [RHEA:44852]
  decanoyl-CoA + (R)-carnitine = O-decanoyl-(R)-carnitine + CoA [RHEA:44828]
  (R)-carnitine + octadecanoyl-CoA = O-octadecanoyl-(R)-carnitine + CoA [RHEA:44840]
  eicosanoyl-CoA + (R)-carnitine = O-eicosanoyl-(R)-carnitine + CoA [RHEA:44844]
  dodecanoyl-CoA + (R)-carnitine = O-dodecanoyl-R-carnitine + CoA [RHEA:40279]
  (9Z)-tetradecenoyl-CoA + (R)-carnitine = O-(9Z)-tetradecenoyl-(R)-carnitine + CoA [RHEA:44848]
Member: carnitine O-octanoyltransferase (EC 2.3.1.137). Genes: Crot (CHAFRE_R07686, A0A7L3EZH4)
  octanoyl-CoA + (R)-carnitine = O-octanoyl-(R)-carnitine + CoA [RHEA:17177]
  4,8-dimethylnonanoyl-CoA + (R)-carnitine = O-4,8-dimethylnonanoyl-(R)-carnitine + CoA [RHEA:44860]

Pathway: fatty acid beta-oxidation (lipid metabolism) in Chaetops frenatus.
